One subsystem of phaeogem Undaria pinnatifida, a genome-scale metabolic model of Undaria pinnatifida: 3 reactions and 9 genes.

1. 1-Deoxy-D-xylulose-5-phosphate pyruvate-lyase (carboxylating)
   H+ + pyruvate + D-glyceraldehyde 3-phosphate → 1-deoxy-D-xylulose 5-phosphate + CO2  (cytosol)
   Genes: (UNPIN2308CG0030 and UNPIN0139CG0130) or (UNPIN0279CG0150) or (UNPIN0354CG0140)

2. Pyridoxine 5-phosphate:oxygen oxidoreductase (deaminating)
   dioxygen + pyridoxine 5'-phosphate → hydrogen peroxide + pyridoxal 5'-phosphate  (cytosol)
   Genes: (UNPIN0114CG0200) or (UNPIN0008CG0770) or (UNPIN0518CG0030) or (UNPIN0004CG0770)

3. 3-O-phospho-L-serine:2-oxoglutarate aminotransferase
   4-phosphooxy-L-threonine + 2-oxoglutarate ⇌ (3R)-3-hydroxy-2-oxo-4 phosphooxybutanoate + L-glutamate  (cytosol)
   Genes: UNPIN0260CG0270

Genes: UNPIN2308CG0030, UNPIN0139CG0130, UNPIN0279CG0150, UNPIN0354CG0140, UNPIN0114CG0200, UNPIN0008CG0770, UNPIN0518CG0030, UNPIN0004CG0770, UNPIN0260CG0270

Subsystem: pyridoxal 5'-phosphate biosynthesis I